Organism: Methylosinus trichosporium OB3b. Proteins placed by automatic annotation (unreviewed entries).

Sub-pathway: 7,8-dihydrofolate from 2-amino-4-hydroxy-6-hydroxymethyl-7,8-dihydropteridine diphosphate and 4-aminobenzoate
Step 1 of 2: dihydropteroate synthase (EC 2.5.1.15). Genes: folP (CQW49_10270, A0A2D2CZQ9)
  (7,8-dihydropterin-6-yl)methyl diphosphate + 4-aminobenzoate = 7,8-dihydropteroate + diphosphate [RHEA:19949]
Step 2 of 2: tetrahydrofolate synthase (EC 6.3.2.17). Genes: CQW49_15430 (A0A2D2D293)
  (6S)-5,6,7,8-tetrahydrofolyl-(gamma-L-Glu)(n) + L-glutamate + ATP = (6S)-5,6,7,8-tetrahydrofolyl-(gamma-L-Glu)(n+1) + ADP + phosphate + H(+) [RHEA:10580]

Sub-pathway: 5,6,7,8-tetrahydrofolate from 7,8-dihydrofolate
Step 1 of 1: dihydrofolate reductase (EC 1.5.1.3). Genes: CQW49_20290 (A0A2D2D4R7)
  (6S)-5,6,7,8-tetrahydrofolate + NADP(+) = 7,8-dihydrofolate + NADPH + H(+) [RHEA:15009]

Not placed at a step:
Other members. Genes: folK (CQW49_10265, A0A2D2CZM7)

Pathway: tetrahydrofolate biosynthesis (cofactor biosynthesis) in Methylosinus trichosporium OB3b.
